Cell cycle organisation > DNA replication > initiation > MCM8-9 auxiliary complex
Triticum aestivum, MapMan bin assignment (PLAZA 5.0)

Identifier: 13.2.2.2
Parent bin: Cell cycle organisation > DNA replication > initiation
Child terms with annotated genes: Cell cycle organisation > DNA replication > initiation > MCM8-9 auxiliary complex > component MCM8 (3); Cell cycle organisation > DNA replication > initiation > MCM8-9 auxiliary complex > component MCM9 (3)

Cell cycle organisation > DNA replication > initiation > MCM8-9 auxiliary complex > component MCM8 (3):
LOC123059428, LOC123136317, LOC123182297

Cell cycle organisation > DNA replication > initiation > MCM8-9 auxiliary complex > component MCM9 (3):
LOC123150790, LOC123161027, LOC123166143
